Pathway: RNA polymerase - Eriocheir sinensis (Chinese mitten crab)
KEGG pathway esn03020
Organism: Eriocheir sinensis (Chinese mitten crab) (Eukaryotes > Animals > other Arthropods > Crustaceans)
Genes are placed on KEGG's reference pathway by orthology. The organism may not use every step.
Class: Genetic Information Processing > Transcription

[Genes]
- 126990594: DNA-directed RNA polymerase II subunit RPB2-like isoform X1 [K03010; EC 2.7.7.6]
- RpII140 (126996729): DNA-directed RNA polymerase II subunit RPB2 [K03010; EC 2.7.7.6]
- RpII215 (127002566): DNA-directed RNA polymerase II subunit RPB1-like [K03006; EC 2.7.7.6]
- 127006180: DNA-directed RNA polymerase II subunit RPB1-like [K03006; EC 2.7.7.6]
- 127006260: DNA-directed RNA polymerase II subunit RPB1-like [K03006; EC 2.7.7.6]
- RpII33 (127000849): DNA-directed RNA polymerase II subunit RPB3-like isoform X1 [K03011]
- Rpb11 (127009590): DNA-directed RNA polymerase II subunit RPB11-like [K03008]
- Rpb7 (127008566): DNA-directed RNA polymerase II subunit RPB7 [K03015]
- RpII15 (127009309): DNA-directed RNA polymerase II subunit RPB9-like [K03017]
- RpIII128 (127008998): DNA-directed RNA polymerase III subunit RPC2-like [K03021; EC 2.7.7.6]
- Polr3A (127006377): DNA-directed RNA polymerase III subunit RPC1-like [K03018; EC 2.7.7.6]
- Polr1C (126998941): DNA-directed RNA polymerases I and III subunit RPAC1-like isoform X1 [K03027]
- Polr3C (126987127): DNA-directed RNA polymerase III subunit RPC3-like [K03023]
- RpIIIC53 (126994294): DNA-directed RNA polymerase III subunit RPC4-like [K03026]
- Polr3E (127004664): DNA-directed RNA polymerase III subunit RPC5-like isoform X1 [K14721]
- Polr3F (127009166): DNA-directed RNA polymerase III subunit RPC6-like [K03025]
- 126989549: DNA-directed RNA polymerase III subunit RPC7-like isoform X1 [K03024]
- 126999711: DNA-directed RNA polymerase III subunit RPC7-like isoform X1 [K03024]
- Polr3H (127007460): DNA-directed RNA polymerase III subunit RPC8-like [K03022]
- Polr3I (126995175): DNA-directed RNA polymerase III subunit RPC9-like [K25304]
- RpI1 (127008151): DNA-directed RNA polymerase I subunit RPA1-like [K02999; EC 2.7.7.6]
- RpI12 (126999920): DNA-directed RNA polymerase I subunit RPA12-like [K03000]
- Rpb5 (127005962): DNA-directed RNA polymerases I, II, and III subunit RPABC1 [K03013]
- RpII18 (126983996): DNA-directed RNA polymerases I, II, and III subunit RPABC2-like [K03014]
- Rpb8 (127008152): DNA-directed RNA polymerases I, II, and III subunit RPABC3-like isoform X1 [K03016]
